Path2Models BMID000000140574: Glutathione metabolism
Organism: Acidovorax sp. (strain JS42)
20 reactions and 36 genes.
The model assigns no subsystems; reactions are grouped by the KEGG pathway of their KEGG reaction, so a group may be only a fragment of its pathway. Arrows are two-way because the pipeline did not curate directions.

1. D-glucose-6-phosphate:NADP+ 1-oxidoreductase (MNXR2456_i), EC 1.1.1.49
   H(+) + 6-O-phosphono-D-glucono-1,5-lactone + NADPH <-> NADP(+) + beta-D-glucose 6-phosphate(2-)  (intracellular)
   Genes: Ajs_0695 or MetaCyc_GHWE_697_MONOMER
   KEGG R00835, R02736

2. Isocitrate:NADP+ oxidoreductase (decarboxylating) (MNXR31729_i), EC 1.1.1.42
   CO(2) + 2-oxoglutarate + NADPH <-> NADP(+) + isocitrate(3-)  (intracellular)
   Genes: Ajs_2297 or Ajs_2300
   KEGG R00267

3. 6-phospho-D-gluconate:NADP+ 2-oxidoreductase (decarboxylating) (MNXR2793_i), EC 1.1.1.-, 1.1.1.44
   CO(2) + D-ribulose 5-phosphate(2-) + NADPH <-> 6-phosphonatooxy-D-gluconate + NADP(+)  (intracellular)
   Genes: MetaCyc_GHWE_2118_MONOMER
   KEGG R01528

4. glutathione:NADP+ oxidoreductase (MNXR2826_i), EC 1.6.4.2, 1.8.1.7
   H(+) + glutathione disulfide(2-) + NADPH <-> NADP(+) + 2 glutathione  (intracellular)
   Genes: MetaCyc_GHWE_1313_MONOMER
   KEGG R00115

5. glutathione:hydrogen-peroxide oxidoreductase (MNXR2828_i), EC 1.11.1.9
   hydrogen peroxide + 2 glutathione <-> glutathione disulfide(2-) + 2 H2O  (intracellular)
   Genes: Ajs_0173 or Ajs_4024 or MetaCyc_GHWE_173_MONOMER
   KEGG R00274

6. glutathione:lipid-hydroperoxide oxidoreductase (MNXR59453_i), EC 1.11.1.12
   lipid + glutathione disulfide(2-) + 2 H2O <-> alkyl hydroperoxide + 2 glutathione  (intracellular)
   Genes: MetaCyc_GHWE_173_MONOMER
   KEGG R03167

7. gamma-L-glutamyl-L-cysteine:glycine ligase (ADP-forming) (MNXR2832_i), EC 6.3.2.3
   H(+) + glutathione + ADP + phosphate <-> glycine + ATP + L-gamma-glutamyl-L-cysteinate(1-)  (intracellular)
   Genes: Ajs_3907 or MetaCyc_GHWE_3970_MONOMER
   KEGG R00497

8. L-glutamate:L-cysteine gamma-ligase (ADP-forming) (MNXR32879_i), EC 6.3.2.2
   H(+) + L-gamma-glutamyl-L-cysteinate(1-) + ADP + phosphate <-> ATP + L-cysteine zwitterion + L-glutamate  (intracellular)
   Genes: Ajs_2521 or Ajs_3910 or MetaCyc_GHWE_3973_MONOMER or MetaCyc_GHWE_2553_MONOMER
   KEGG R00894

9. L-cysteinylglycine dipeptidase (MNXR718_i), EC 3.4.11.1, 3.4.11.2, 3.4.11.23, 3.4.13.-, 3.4.13.18, 3.4.13.3
   H2O + L-cysteinylglycine <-> glycine + L-cysteine zwitterion  (intracellular)
   Genes: Ajs_2759 or Ajs_1921 or MetaCyc_GHWE_2800_MONOMER
   KEGG R00899

10. R04951 (MNXR15854_i), EC 3.4.11.1, 3.4.11.2, 3.4.11.23, 3.4.13.-
   H2O + R-S-Cysteinylglycine <-> S-alkyl-L-cysteine + glycine  (intracellular)
   Genes: Ajs_2759 or Ajs_1921
   KEGG R04951

11. (5-Glutamyl)-peptide:amino-acid 5-glutamyltransferase (MNXR48635_i), EC 2.3.2.2
   H2O + R-S-Glutathione <-> H(+) + R-S-Cysteinylglycine + L-glutamate  (intracellular)
   Genes: Ajs_1042 or Ajs_4154
   KEGG R03916

12. glutathione gamma-glutamylaminopeptidase (MNXR31648_i), EC 2.3.2.2, 3.4.11.4, 3.4.19.13
   H2O + glutathione <-> L-cysteinylglycine + L-glutamate  (intracellular)
   Genes: Ajs_1042 or Ajs_4154
   KEGG R00494

13. glutathione:L-amino-acid 5-glutamyltransferase (MNXR54737_i), EC 2.3.2.2
   H(+) + an L-amino acid + glutathione <-> 5-L-glutamyl amino acid + L-cysteinylglycine  (intracellular)
   Genes: Ajs_1042 or Ajs_4154 or MetaCyc_GHWE_1049_MONOMER or MetaCyc_GHWE_4218_MONOMER
   KEGG R01262

14. (5-L-Glutamyl)-L-amino-acid 5-glutamyltransferase (cyclizing) (MNXR54280_i), EC 2.3.2.4
   H(+) + an L-amino acid + 5-oxo-L-prolinate <-> 5-L-glutamyl amino acid  (intracellular)
   KEGG R03749

15. 5-oxo-L-proline amidohydrolase (ATP-hydrolysing) (MNXR33124_i), EC 3.5.2.9
   2 H2O + ATP + 5-oxo-L-prolinate <-> H(+) + ADP + L-glutamate + phosphate  (intracellular)
   Genes: Ajs_2480 or MetaCyc_GHWE_2512_MONOMER
   KEGG R00251

16. RX:glutathione R-transferase (MNXR51629_i), EC 2.5.1.18
   hexyl group + R-S-Glutathione <-> glutathione + RX  (intracellular)
   Genes: Ajs_0023 or Ajs_0178 or Ajs_0507 or Ajs_1699 or Ajs_1800 or Ajs_4025
   KEGG R03522

17. L-ornithine carboxy-lyase (putrescine-forming) (MNXR3986_i), EC 4.1.1.17
   H(+) + L-ornithinium(1+) <-> putrescine + CO(2)  (intracellular)
   Genes: Ajs_2762 or MetaCyc_GHWE_2804_MONOMER
   KEGG R00670

18. S-adenosylmethioninamine:putrescine 3-aminopropyltransferase (MNXR4892_i), EC 2.5.1.16
   H(+) + spermidine(3+) + 5'-S-methyl-5'-thioadenosine <-> putrescine + S-adenosylmethioninaminium  (intracellular)
   Genes: Ajs_0746 or Ajs_4094 or MetaCyc_GHWE_748_MONOMER or MetaCyc_GHWE_4158_MONOMER
   KEGG R01920

19. S-adenosylmethioninamine:spermidine 3-aminopropyltransferase (MNXR4895_i), EC 2.5.1.16, 2.5.1.22
   H(+) + 5'-S-methyl-5'-thioadenosine + spermine(4+) <-> spermidine(3+) + S-adenosylmethioninaminium  (intracellular)
   Genes: Ajs_0746 or Ajs_4094 or MetaCyc_GHWE_748_MONOMER
   KEGG R02869

20. S-adenosylmethioninamine:cadaverine 3-aminopropyltransferase (MNXR60752_i), EC 2.5.1.16
   H(+) + 5'-S-methyl-5'-thioadenosine + aminopropylcadaverine <-> S-adenosylmethioninaminium + cadaverine  (intracellular)
   Genes: Ajs_0746 or Ajs_4094
   KEGG R08359

Genes: Ajs_0695, MetaCyc_GHWE_697_MONOMER, Ajs_0746, Ajs_4094, MetaCyc_GHWE_748_MONOMER, MetaCyc_GHWE_4158_MONOMER, Ajs_2762, MetaCyc_GHWE_2804_MONOMER, Ajs_2759, Ajs_1921, Ajs_1042, Ajs_4154, Ajs_0173, Ajs_4024, MetaCyc_GHWE_173_MONOMER, Ajs_2297, Ajs_2300, Ajs_3907, MetaCyc_GHWE_3970_MONOMER, Ajs_2521, Ajs_3910, MetaCyc_GHWE_3973_MONOMER, MetaCyc_GHWE_2553_MONOMER, MetaCyc_GHWE_2800_MONOMER, Ajs_2480, MetaCyc_GHWE_2512_MONOMER, MetaCyc_GHWE_1049_MONOMER, MetaCyc_GHWE_4218_MONOMER, Ajs_0023, Ajs_0178, Ajs_0507, Ajs_1699, Ajs_1800, Ajs_4025, MetaCyc_GHWE_2118_MONOMER, MetaCyc_GHWE_1313_MONOMER